Organism: Martelella mediterranea DSM 17316. Proteins placed by automatic annotation (unreviewed entries).

Member: phosphatidylglycerol--prolipoprotein diacylglyceryl transferase (EC 2.5.1.145). Genes: lgt_1 (Mame_04028, A0A1U9Z6M4), lgt_2 (Mame_05042, A0A1U9Z9I0)
  L-cysteinyl-[prolipoprotein] + a 1,2-diacyl-sn-glycero-3-phospho-(1'-sn-glycerol) = an S-1,2-diacyl-sn-glyceryl-L-cysteinyl-[prolipoprotein] + sn-glycerol 1-phosphate + H(+) [RHEA:56712]

Pathway: lipoprotein biosynthesis (diacylglyceryl transfer) (protein modification) in Martelella mediterranea DSM 17316.
